UMP biosynthesis via de novo pathway in Tepidicella xavieri

Class: Pyrimidine metabolism. Proteins placed by automatic annotation (unreviewed entries).

Sub-pathway: (S)-dihydroorotate from bicarbonate
Step 1 of 3: carbamoyl-phosphate synthase (glutamine-hydrolyzing) (EC 6.3.5.5); glutaminase (EC 3.5.1.2). Genes: carA (DFR43_10517, A0A4R6UAL3)
  hydrogencarbonate + L-glutamine + 2 ATP + H2O = carbamoyl phosphate + L-glutamate + 2 ADP + phosphate + 2 H(+) [RHEA:18633]
  L-glutamine + H2O = L-glutamate + NH4(+) [RHEA:15889]
Step 1 of 3: carbamoyl-phosphate synthase (glutamine-hydrolyzing) (EC 6.3.5.5); carbamoyl-phosphate synthase (ammonia) (EC 6.3.4.16). Genes: carB (DFR43_10516, A0A4R6UET0)
  hydrogencarbonate + L-glutamine + 2 ATP + H2O = carbamoyl phosphate + L-glutamate + 2 ADP + phosphate + 2 H(+) [RHEA:18633]
  hydrogencarbonate + NH4(+) + 2 ATP = carbamoyl phosphate + 2 ADP + phosphate + 2 H(+) [RHEA:18029]
Step 2 of 3: aspartate carbamoyltransferase (EC 2.1.3.2). Genes: pyrB (DFR43_101187, A0A4R6UPV4)
  carbamoyl phosphate + L-aspartate = N-carbamoyl-L-aspartate + phosphate + H(+) [RHEA:20013]
Step 3 of 3: dihydroorotase (EC 3.5.2.3). Genes: pyrC (DFR43_10136, A0A4R6UGK0)
  (S)-dihydroorotate + H2O = N-carbamoyl-L-aspartate + H(+) [RHEA:24296]

Sub-pathway: orotate from (S)-dihydroorotate (quinone route)
Step 1 of 1: dihydroorotate dehydrogenase (quinone) (EC 1.3.5.2). Genes: pyrD (DFR43_10617, A0A4V3D6C9)
  (S)-dihydroorotate + a quinone = orotate + a quinol [RHEA:30187]

Sub-pathway: UMP from orotate
Step 1 of 2: orotate phosphoribosyltransferase (EC 2.4.2.10). Genes: pyrE (DFR43_10125, A0A4R6UJ99)
  orotidine 5'-phosphate + diphosphate = orotate + 5-phospho-alpha-D-ribose 1-diphosphate [RHEA:10380]
Step 2 of 2: orotidine-5'-phosphate decarboxylase (EC 4.1.1.23). Genes: pyrF (DFR43_12021, A0A4R6U335)
  orotidine 5'-phosphate + H(+) = UMP + CO2 [RHEA:11596]
